Organism: Pseudomonas moorei. Proteins placed by automatic annotation (unreviewed entries).

Sub-pathway: D-ribose 5-phosphate from D-ribulose 5-phosphate (non-oxidative stage)
Step 1 of 1: ribose-5-phosphate isomerase (EC 5.3.1.6). Genes: rpiA (SAMN04490195_5241, A0A1H1IE28)
  aldehydo-D-ribose 5-phosphate = D-ribulose 5-phosphate [RHEA:14657]

Sub-pathway: D-glyceraldehyde 3-phosphate and beta-D-fructose 6-phosphate from D-ribose 5-phosphate and D-xylulose 5-phosphate (non-oxidative stage)
Step 2 of 3: transaldolase (EC 2.2.1.2). Genes: tal (SAMN04490195_1211, A0A1H1CH08)
  D-sedoheptulose 7-phosphate + D-glyceraldehyde 3-phosphate = D-erythrose 4-phosphate + beta-D-fructose 6-phosphate [RHEA:17053]

Sub-pathway: D-ribulose 5-phosphate from D-glucose 6-phosphate (oxidative stage)
Step 1 of 3: glucose-6-phosphate dehydrogenase (NADP(+)) (EC 1.1.1.49); glucose-6-phosphate dehydrogenase [NAD(P)(+)] (EC 1.1.1.363). Genes: zwf (SAMN04490195_2143, A0A1H1ECY7), zwf (SAMN04490195_4236, A0A1H1HJT9)
  D-glucose 6-phosphate + NADP(+) = 6-phospho-D-glucono-1,5-lactone + NADPH + H(+) [RHEA:15841]
Step 2 of 3: 6-phosphogluconolactonase (EC 3.1.1.31). Genes: pgl (SAMN04490195_4235, A0A1H1HJU4)
  6-phospho-D-glucono-1,5-lactone + H2O = 6-phospho-D-gluconate + H(+) [RHEA:12556]

Not placed at a step:
Other members. Genes: SAMN04490195_2142 (A0A1H1EDR9)

Pathway: pentose phosphate pathway (carbohydrate degradation) in Pseudomonas moorei.
